Organism: Komagataeibacter xylinus. Proteins placed by automatic annotation (unreviewed entries).

Sub-pathway: L-seryl-tRNA(Sec) from L-serine and tRNA(Sec)
Step 1 of 1: serine--tRNA ligase (EC 6.1.1.11). Genes: serS (CFR75_02125, A0A318PM40)
  tRNA(Ser) + L-serine + ATP = L-seryl-tRNA(Ser) + AMP + diphosphate + H(+) [RHEA:12292]
  tRNA(Sec) + L-serine + ATP = L-seryl-tRNA(Sec) + AMP + diphosphate + H(+) [RHEA:42580]

Pathway: selenocysteinyl-tRNA(Sec) biosynthesis (aminoacyl-trna biosynthesis) in Komagataeibacter xylinus.
